EMBL GEMs Bacteroides ihuae Marseille P2824: Nucleotide Metabolism
Organism: Bacteroides ihuae Marseille P2824
4 reactions and 4 genes.
The model file names no subsystems; reactions are grouped by the subsystem or pathway that their identifiers have in BiGG, VMH, KEGG or MetaCyc, so a group may be only a fragment of its pathway.

1. Adenylate kinase (Inorganic triphosphate), EC 2.7.4.3
   AMP + Inorganic triphosphate <-> ADP + Diphosphate  (cytosol)
   Genes: WP_071147010.1

2. CMP deaminase, EC 3.5.4.12
   CMP + H+ + H2O -> Ammonium + UMP  (cytosol)
   Genes: WP_071145419.1

3. CTP synthase  NH3, EC 6.3.4.2
   ATP + Ammonium + UTP -> ADP + CTP + 2 H+ + Phosphate  (cytosol)
   Genes: WP_071146502.1

4. 5-Methylcytosine aminohydrolase, EC 3.5.4.1
   H+ + H2O + 5-Methylcytosine <-> Ammonium + Thymine  (cytosol)
   Genes: WP_071147863.1